Organism: Pararhodobacter oceanensis. Proteins placed by automatic annotation (unreviewed entries).

Sub-pathway: L-serine from 3-phospho-D-glycerate
Step 1 of 3: phosphoglycerate dehydrogenase (EC 1.1.1.95). Genes: DDE20_15670 (A0A2T8HQP8)
  (2R)-3-phosphoglycerate + NAD(+) = 3-phosphooxypyruvate + NADH + H(+) [RHEA:12641]
Step 2 of 3: phosphoserine transaminase (EC 2.6.1.52). Genes: DDE20_15675 (A0A2T8HQQ3)
  O-phospho-L-serine + 2-oxoglutarate = 3-phosphooxypyruvate + L-glutamate [RHEA:14329]
Step 3 of 3: phosphoserine phosphatase (EC 3.1.3.3). Genes: serB (DDE20_15680, A0A2T8HQN7)
  O-phospho-L-serine + H2O = L-serine + phosphate [RHEA:21208]
  O-phospho-D-serine + H2O = D-serine + phosphate [RHEA:24873]

Pathway: L-serine biosynthesis (amino-acid biosynthesis) in Pararhodobacter oceanensis.
